Gut microbiome atlas model msp_1136: genome-scale metabolic model of unclassified Clostridiales 5 (metagenomic species pangenome msp_1136)
An automatically built model of a metagenomic species pangenome from the Human Gut Microbiome Atlas. It has no gene rules.

The model has 1309 reactions, 1340 metabolites and 0 genes. Metabolites by compartment: cytosol 1205, boundary 134, extracellularC 1.
The model file names no subsystems; reactions are grouped by the subsystem or pathway that their identifiers have in BiGG, VMH, KEGG or MetaCyc, so a group may be only a fragment of its pathway.

Subsystems (reactions, genes):
- Reactions with no subsystem: 394, 0
- Transport: 145, 0
- Exchange and demand reactions: 125, 0
- Purine metabolism: 57, 0
- Pyrimidine metabolism: 43, 0
- Cysteine and methionine metabolism: 29, 0
- Arginine and proline metabolism: 24, 0
- Porphyrin and chlorophyll metabolism: 24, 0
- Nicotinate and nicotinamide metabolism: 16, 0
- Glycolysis / Gluconeogenesis: 16, 0
- Terpenoid backbone biosynthesis: 16, 0
- Amino sugar and nucleotide sugar metabolism: 15, 0
- Glycine, serine and threonine metabolism: 15, 0
- One carbon pool by folate: 15, 0
- Aminoacyl-tRNA biosynthesis: 14, 0
- Phenylalanine, tyrosine and tryptophan biosynthesis: 13, 0
- Glycerolipid metabolism: 13, 0
- Pentose phosphate pathway: 13, 0
- Alanine, aspartate and glutamate metabolism: 12, 0
- Lysine biosynthesis: 12, 0
- Starch and sucrose metabolism: 10, 0
- Fatty acid biosynthesis: 10, 0
- Glycerophospholipid metabolism: 10, 0
- Peptidoglycan biosynthesis: 10, 0
- Drug metabolism - other enzymes: 10, 0
- Phenylalanine metabolism: 9, 0
- Thiamine metabolism: 9, 0
- Fructose and mannose metabolism: 9, 0
- Vitamin B6 metabolism: 8, 0
- Galactose metabolism: 8, 0
- Pantothenate and CoA biosynthesis: 7, 0
- Riboflavin metabolism: 7, 0
- Citrate cycle (TCA cycle): 7, 0
- Benzoate degradation: 7, 0
- Methane metabolism: 6, 0
- Glyoxylate and dicarboxylate metabolism: 6, 0
- Tryptophan metabolism: 6, 0
- Valine, leucine and isoleucine biosynthesis: 6, 0
- Butanoate metabolism: 6, 0
- Pyruvate metabolism: 5, 0
- Ubiquinone and other terpenoid-quinone biosynthesis: 5, 0
- Propanoate metabolism: 5, 0
- Histidine metabolism: 5, 0
- Ascorbate and aldarate metabolism: 5, 0
- Chloroalkane and chloroalkene degradation: 5, 0
- Nitrogen metabolism: 4, 0
- Pentose and glucuronate interconversions: 4, 0
- Streptomycin biosynthesis: 4, 0
- Lysine degradation: 4, 0
- Sphingolipid metabolism: 4, 0
- Selenocompound metabolism: 4, 0
- Taurine and hypotaurine metabolism: 3, 0
- D-Glutamine and D-glutamate metabolism: 3, 0
- Glutathione metabolism: 3, 0
- Folate biosynthesis: 3, 0
- Tyrosine metabolism: 3, 0
- Fatty Acid Degradation: 3, 0
- alpha-Linolenic acid metabolism: 3, 0
- Nitrotoluene degradation: 3, 0
- D-Alanine metabolism: 2, 0
- Synthesis and degradation of ketone bodies: 2, 0
- Sulfur metabolism: 2, 0
- Carbon fixation in photosynthetic organisms: 2, 0
- Biotin metabolism: 2, 0
- Inositol phosphate metabolism: 2, 0
- L-idonate degradation: 2, 0
- Cyanoamino acid metabolism: 2, 0
- Phosphonate and phosphinate metabolism: 2, 0
- Aminobenzoate degradation: 2, 0
- Valine, leucine and isoleucine degradation: 2, 0
- enterobacterial common antigen biosynthesis: 2, 0
- Atrazine degradation: 2, 0
- Butirosin and neomycin biosynthesis: 2, 0
- Naphthalene degradation: 2, 0
- (aminomethyl)phosphonate degradation: 1, 0
- nylon-6 oligomer degradation: 1, 0
- pyruvate fermentation to acetate and lactate I: 1, 0
- superoxide radicals degradation: 1, 0
- S-methyl-5-thio-alpha-D-ribose 1-phosphate degradation II: 1, 0
- beta-Alanine metabolism: 1, 0
- glycerol degradation V: 1, 0
- Toluene degradation: 1, 0
- superpathway of (Kdo)2-lipid A biosynthesis: 1, 0
- 4-hydroxyphenylacetate degradation: 1, 0
- sedoheptulose bisphosphate bypass: 1, 0
- L-lysine biosynthesis I: 1, 0
- glycocholate metabolism (bacteria): 1, 0
- superpathway of pentose and pentitol degradation: 1, 0
- Lipopolysaccharide biosynthesis: 1, 0
- superpathway of seleno-compound metabolism: 1, 0
- D-Arginine and D-ornithine metabolism: 1, 0
- Phenylpropanoid biosynthesis: 1, 0
- Caprolactam degradation: 1, 0
- Chlorocyclohexane and chlorobenzene degradation: 1, 0
- Styrene degradation: 1, 0
- poly(ribitol phosphate) wall teichoic acid biosynthesis I (B. subtilis): 1, 0
- acetyl-CoA fermentation to butanoate II: 1, 0
- Limonene and pinene degradation: 1, 0
- Biosynthesis of ansamycins: 1, 0
- long-chain fatty acid activation: 1, 0
- N-Glycan biosynthesis: 1, 0
- S-adenosyl-L-methionine cycle I: 1, 0
- Ether lipid metabolism: 1, 0
- Glycosphingolipid biosynthesis - ganglio series: 1, 0
- Penicillin and cephalosporin biosynthesis: 1, 0
- vancomycin resistance I: 1, 0
- Biosynthesis of unsaturated fatty acids: 1, 0
- superpathway of cytosolic glycolysis (plants), pyruvate dehydrogenase and TCA cycle: 1, 0
- spermine and spermidine degradation I: 1, 0
- superpathway of phospholipid biosynthesis I (bacteria): 1, 0
- ketogluconate metabolism: 1, 0
- ATP biosynthesis: 1, 0
- L-leucine degradation I: 1, 0

Biomass reaction Biomass_Bacteria: 54.613 H2O + 59.98 ATP + 0.001787 NAD + 4.5e-05 NADH + 0.000335 NADPH + 0.000112 NADP + 0.000168 CoA + 0.01128 NH3 + 0.000223 FAD + 0.000223 Pyridoxal phosphate + 0.000223 S-Adenosyl-L-methionine + 0.000279 Acetyl-CoA + 0.2557 L-Glutamate + 0.000223 Heme + 0.003008 Mn2+ + 0.5953 Glycine + 0.003008 Zn2+ + 0.4991 L-Alanine + 0.2091 GTP + 0.3334 L-Lysine + 0.2342 L-Aspartate + 0.000223 GSH + 0.00376 Sulfate + 0.2874 L-Arginine + 0.1298 CTP + 0.2557 L-Glutamine + 0.2097 L-Serine + 0.000223 TPP + 0.003008 Cu2+ + 0.1493 L-Methionine + 0.1401 UTP + 0.004512 Ca2+ + 0.05523 L-Tryptophan + 0.18 L-Phenylalanine + 0.134 L-Tyrosine + 3.1e-05 Malonyl-CoA + 9.8e-05 Succinyl-CoA + 0.08899 L-Cysteine + 0.000223 Tetrahydrofolate + 0.004512 Cl- + 0.4378 L-Leucine + 0.02481 dATP + 0.03327 Putrescine + 0.0921 L-Histidine + 0.000223 5-10-Methylenetetrahydrofolate + 0.2148 L-Proline + 0.2342 L-Asparagine + 0.003008 Co2+ + 0.4119 L-Valine + 0.2465 L-Threonine + 0.000223 10-Formyltetrahydrofolate + 0.000223 Chorismate + 0.000223 Riboflavin + 0.02561 dGTP + 0.007519 Mg + 0.006744 Spermidine + 0.2823 L-Isoleucine + 0.000223 5-Methyltetrahydrofolate + 0.02561 dCTP + 0.02481 TTP + 0.000223 Siroheme + 5.5e-05 Bactoprenyl diphosphate + 0.006767 Fe2+ + 0.006767 fe3 + 0.001345 two linked disacharide tripeptide murein units (uncrosslinked, middle of chain) + 0.000605 two disacharide linked murein units, tripeptide crosslinked tetrapeptide (A2pm->D-ala) (middle of chain) + 0.005381 two linked disacharide tetrapeptide murein units (uncrosslinked, middle of chain) + 0.005448 two disacharide linked murein units, tetrapeptide corsslinked tetrapeptide (A2pm->D-ala) (middle of chain) + 0.000673 three disacharide linked murein units (tetrapeptide crosslinked tetrapeptide (A2pm->D-ala) & tetrapeptide corsslinked tetrapeptide (A2pm->D-ala)) (middle of chain) => 59.81 ADP + 58.8062 Phosphate + 0.7498 PPi + 59.81 H+ + Biomass